# RNA polymerase - Dehalococcoides mccartyi BAV1
KEGG pathway deb03020
Organism: Dehalococcoides mccartyi BAV1 (Prokaryotes > Bacteria > Chloroflexota > Dehalococcoides)
Projected from a reference pathway through KEGG orthologs, so not all of it need apply to this organism.
Class: Genetic Information Processing > Transcription

## Genes
DehaBAV1_0578: DNA-directed RNA polymerase subunit beta [K03043; EC 2.7.7.6]
DehaBAV1_0579: DNA-directed RNA polymerase subunit beta' [K03046; EC 2.7.7.6]
DehaBAV1_0479: DNA-directed RNA polymerase subunit alpha [K03040; EC 2.7.7.6]
